Pathway: ABC transporters - Helcococcus ovis
KEGG pathway hov02010
Organism: Helcococcus ovis (Prokaryotes > Bacteria > other Bacillota > Helcococcus)
Derived from the reference map by orthology, which does not show that the pathway is active here.
Class: Environmental Information Processing > Membrane transport

[Interactions and regulation (reference wiring, genes placed by orthology)]
Orthophosphoric monoester is linked to the complex of phnC + phnE + phnD (relation type not given).
Taurine is linked to the complex of EQF90_004395 [tauB] + EQF90_004405 [tauC] + EQF90_004400 [tauA] (relation type not given).
Spermidine/Putrescine is linked to the complex of EQF90_002370 [potA] + EQF90_002375 [potB] + EQF90_002380 [potC] + EQF90_002385 [potD] (relation type not given).
Fe3+ is linked to the complex of EQF90_004505 [afuC] + EQF90_004500 [afuB] + EQF90_004510 [afuA] (relation type not given).
L-Arginine/L-Lysine/L-Histidine is linked to the complex of EQF90_000870 [artQ] + EQF90_000875 [artR] (relation type not given).
Maltose/Maltodextrin is linked to ugpC/EQF90_004340 [msmX]/EQF90_005540 [msmX] (relation type not given).
Galactose oligosaccharide/Cyclomaltodextrin/Maltodextrin is linked to the complex of ugpC/EQF90_004340 [msmX]/EQF90_005540 [msmX] + EQF90_005535 [ganQ] + EQF90_005530 [ganP] + EQF90_007545 [cycB]/EQF90_005520 [cycB] (relation type not given).
L-Lysine is linked to the complex of EQF90_007445 [lysY] + EQF90_007450 [lysX1] (relation type not given).
Bacitracin is linked to the complex of EQF90_007170 [braD] + EQF90_007165 [braE] (relation type not given).
Melibiose/Raffinose/Isomaltotriose is linked to ugpC/EQF90_004340 [msmX]/EQF90_005540 [msmX] (relation type not given).
Mannitol/D-Sorbitol is linked to ugpC/EQF90_004340 [msmX]/EQF90_005540 [msmX] (relation type not given).
D-Methionine is linked to the complex of EQF90_005225 [metN]/EQF90_006770 [metN] + EQF90_005220 [metI]/EQF90_006765 [metI] + EQF90_005215 [metQ]/EQF90_006760 [metQ] (relation type not given).
Sucrose/Maltose/alpha,alpha-Trehalose is linked to ugpC/EQF90_004340 [msmX]/EQF90_005540 [msmX] (relation type not given).
Aldotetraouronic acid is linked to the complex of EQF90_005900 [lplC] + EQF90_005905 [lplB] + EQF90_005895 [lplA] (relation type not given).
Oligopeptide is linked to the complex of EQF90_001195 [oppF] + EQF90_001190 [oppD] + EQF90_001185 [oppC] + EQF90_001180 [oppB] + EQF90_001175 [oppA] (relation type not given).
Cellobiose is linked to ugpC/EQF90_004340 [msmX]/EQF90_005540 [msmX] (relation type not given).
alpha-1,5-L-Arabinobiose/alpha-1,5-L-Arabinotriose/alpha-1,5-L-Arabinotetraose is linked to ugpC/EQF90_004340 [msmX]/EQF90_005540 [msmX] (relation type not given).
Chitobiose is linked to ugpC/EQF90_004340 [msmX]/EQF90_005540 [msmX] (relation type not given).
D-Glucose/D-Mannose is linked to ugpC/EQF90_004340 [msmX]/EQF90_005540 [msmX] (relation type not given).
Adenosine/Inosine/Uridine is linked to the complex of EQF90_000490 [bmpA]/EQF90_000495 [bmpA] + EQF90_000510 [nupC] + EQF90_000500 [nupA] + EQF90_000505 [nupB] (relation type not given).
Zinc cation is linked to the complex of EQF90_002355 [znuC]/EQF90_003530 [znuC]/EQF90_005465 [znuC] + EQF90_002360 [znuB]/EQF90_003535 [znuB]/EQF90_005460 [znuB] + EQF90_003525 [znuA]/EQF90_005470 [znuA] (relation type not given).
Zinc cation/Manganese/Fe2+ is linked to the complex of EQF90_002050 [troB] + EQF90_002060 [troD] + EQF90_002055 [troC] + EQF90_002045 [troA] (relation type not given).
Biotin is linked to EQF90_008275 [bioY] (relation type not given).
Biotin is linked to the complex of EQF90_008000 [ecfT] group (EQF90_008000 [ecfT], EQF90_004660 [ecfT], EQF90_004900 [ecfT], EQF90_006570 [ecfT]) + EQF90_006580 [ecfA1] + EQF90_008275 [bioY] + EQF90_006575 [ecfA2] (relation type not given).

[Genes]
EQF90_004400: MetQ/NlpA family ABC transporter substrate-binding protein [K15551]
EQF90_004405: ABC transporter permease [K15552]
EQF90_004395: ABC transporter ATP-binding protein [K10831; EC 7.6.2.7]
EQF90_004510: ABC transporter substrate-binding protein [K02012]
EQF90_004500: iron ABC transporter permease [K02011]
EQF90_004505: ABC transporter ATP-binding protein [K02010; EC 7.2.2.7]
EQF90_002385: ABC transporter substrate-binding protein [K11069]
EQF90_002380: ABC transporter permease [K11070]
EQF90_002375: ABC transporter permease [K11071]
EQF90_002370: ABC transporter ATP-binding protein [K11072; EC 7.6.2.11]
EQF90_004340: ABC transporter ATP-binding protein [K10112; EC 7.5.2.-]
EQF90_005540: ABC transporter ATP-binding protein [K10112; EC 7.5.2.-]
ugpC (EQF90_005915): sn-glycerol-3-phosphate ABC transporter ATP-binding protein UgpC [K10112; EC 7.5.2.-]
EQF90_007545: sugar ABC transporter substrate-binding protein [K15770]
EQF90_005520: sugar ABC transporter substrate-binding protein [K15770]
EQF90_005530: ABC transporter permease subunit [K15771]
EQF90_005535: sugar ABC transporter permease [K15772]
EQF90_005895: hypothetical protein [K17318]
EQF90_005905: ABC transporter permease subunit [K17319]
EQF90_005900: carbohydrate ABC transporter permease [K17320]
EQF90_000490: BMP family ABC transporter substrate-binding protein [K07335]
EQF90_000495: BMP family ABC transporter substrate-binding protein [K07335]
EQF90_000505: ABC transporter permease [K23535]
EQF90_000510: ABC transporter permease [K23536]
EQF90_000500: ABC transporter ATP-binding protein [K23537]
phnD (EQF90_000590): phosphate/phosphite/phosphonate ABC transporter substrate-binding protein [K02044]
phnE (EQF90_000575): phosphonate ABC transporter, permease protein PhnE [K02042]
phnE (EQF90_000580): phosphonate ABC transporter, permease protein PhnE [K02042]
phnC (EQF90_000585): phosphonate ABC transporter ATP-binding protein [K02041; EC 7.3.2.2]
EQF90_000870: ABC transporter permease subunit [K17077]
EQF90_000875: amino acid ABC transporter ATP-binding protein [K23060; EC 7.4.2.1]
EQF90_007450: ABC transporter substrate-binding protein/permease [K17073]
EQF90_007445: amino acid ABC transporter ATP-binding protein [K17076]
EQF90_005215: MetQ/NlpA family ABC transporter substrate-binding protein [K02073]
EQF90_006760: MetQ/NlpA family ABC transporter substrate-binding protein [K02073]
EQF90_005220: ABC transporter permease [K02072]
EQF90_006765: ABC transporter permease [K02072]
EQF90_005225: ATP-binding cassette domain-containing protein [K02071]
EQF90_006770: methionine ABC transporter ATP-binding protein [K02071]
EQF90_001175: ABC transporter substrate-binding protein [K15580]
EQF90_001180: ABC transporter permease [K15581]
EQF90_001185: ABC transporter permease [K15582]
EQF90_001190: ABC transporter ATP-binding protein [K15583]
EQF90_001195: ATP-binding cassette domain-containing protein [K10823]
EQF90_003525: zinc ABC transporter substrate-binding protein [K09815]
EQF90_005470: zinc ABC transporter substrate-binding protein [K09815]
EQF90_002360: metal ABC transporter permease [K09816]
EQF90_003535: metal ABC transporter permease [K09816]
EQF90_005460: metal ABC transporter permease [K09816]
EQF90_002355: ABC transporter ATP-binding protein [K09817; EC 7.2.2.20]
EQF90_003530: metal ABC transporter ATP-binding protein [K09817; EC 7.2.2.20]
EQF90_005465: ATP-binding cassette domain-containing protein [K09817; EC 7.2.2.20]
EQF90_002045: zinc ABC transporter substrate-binding protein [K11707]
EQF90_002055: iron chelate uptake ABC transporter family permease subunit [K11708]
EQF90_002060: metal ABC transporter permease [K11709]
EQF90_002050: ABC transporter ATP-binding protein [K11710; EC 7.2.2.5]
EQF90_008275: biotin transporter BioY [K03523]
EQF90_008000: energy-coupling factor transporter transmembrane component T [K16785]
EQF90_004660: energy-coupling factor transporter transmembrane component T [K16785]
EQF90_004900: energy-coupling factor transporter transmembrane component T [K16785]
EQF90_006570: energy-coupling factor transporter transmembrane component T [K16785]
EQF90_006580: energy-coupling factor transporter ATPase [K16786; EC 7.-.-.-]
EQF90_006575: energy-coupling factor transporter ATPase [K16787; EC 7.-.-.-]
EQF90_007165: ABC transporter permease [K19084]
EQF90_007170: ABC transporter ATP-binding protein [K19083]
ftsX (EQF90_001980): permease-like cell division protein FtsX [K09811]
ftsE (EQF90_001975): cell division ATP-binding protein FtsE [K09812]
EQF90_008015: ABC transporter ATP-binding protein [K14698; EC 7.-.-.-]
EQF90_004675: ABC transporter ATP-binding protein [K14698; EC 7.-.-.-]
EQF90_004915: ABC transporter ATP-binding protein [K14698; EC 7.-.-.-]
EQF90_004940: ABC transporter ATP-binding protein [K14698; EC 7.-.-.-]
EQF90_008010: ABC transporter ATP-binding protein [K14699; EC 7.-.-.-]
EQF90_004670: ABC transporter ATP-binding protein [K14699; EC 7.-.-.-]
EQF90_004910: ABC transporter ATP-binding protein [K14699; EC 7.-.-.-]
EQF90_004935: ABC transporter ATP-binding protein [K14699; EC 7.-.-.-]
EQF90_001945: ABC transporter ATP-binding protein [K11085; EC 7.5.2.6]
EQF90_002335: ABC transporter ATP-binding protein [K18889]
EQF90_002340: ABC transporter ATP-binding protein [K18890]
EQF90_005395: ABC transporter ATP-binding protein [K18887]
EQF90_005390: ABC transporter ATP-binding protein [K18888]
EQF90_000400: peptidase domain-containing ABC transporter [K20344]
EQF90_005650: peptidase domain-containing ABC transporter [K20344]
